Organism: Mus musculus (translated from human by orthology)
Evidence: text mining, prediction, high-throughput screens or automatic expansion of pathway diagrams; not curated as such by hand

Text-mined or predicted regulation:
1. Transcription factors without a cited paper, each regulates transcription of [this gene product]: Atf1 [RegNetwork, TRED, DoRothEA confidence D]; Ets1, Foxa1 [PAZAR, DoRothEA confidence D]

Target: Ccdc65
Identifier: Q8VHI7
Protein name: Dynein regulatory complex subunit 2